Organism: Mus musculus (translated from human by orthology)
Evidence: text mining, prediction, high-throughput screens or automatic expansion of pathway diagrams; not curated as such by hand

Text-mined or predicted regulation:
Esr1 (Estrogen receptor) induces transcription of [this gene product] [ExTRI, PAZAR, DoRothEA confidence D; PMID 21932429]
Transcription factors without a cited paper, each regulates transcription of [this gene product]: Ctcf, E2f4, Egr1, Ets1, Fos, Foxa1, Gata2, Gata3, Hnf4a, Runx1, Stat1, Tfap2c, Vdr, Znf263 [PAZAR, DoRothEA confidence D]
Phosphorylation at Ser18 by [this gene product] [RLIMS-P; PMID 10531334]

Target: Pts
Identifier: Q9R1Z7
Protein name: 6-pyruvoyl tetrahydrobiopterin synthase